Ubiquinone biosynthesis in Tenebrio molitor

Class: Cofactor biosynthesis. Proteins placed by automatic annotation (unreviewed entries).

Member: 2-methoxy-6-polyprenyl-1,4-benzoquinol methylase (EC 2.1.1.201). Genes: coq5 (GEV33_003421, A0A8J6LE60)
  a 2-methoxy-6-(all-trans-polyprenyl)benzene-1,4-diol + S-adenosyl-L-methionine = a 5-methoxy-2-methyl-3-(all-trans-polyprenyl)benzene-1,4-diol + S-adenosyl-L-homocysteine + H(+) [RHEA:28286]
Member: 4-hydroxybenzoate polyprenyltransferase (EC 2.5.1.39). Genes: coq2 (GEV33_012267, A0A8J6H9D7)
  an all-trans-polyprenyl diphosphate + 4-hydroxybenzoate = a 4-hydroxy-3-(all-trans-polyprenyl)benzoate + diphosphate [RHEA:44504]
  all-trans-decaprenyl diphosphate + 4-hydroxybenzoate = 4-hydroxy-3-(all-trans-decaprenyl)benzoate + diphosphate [RHEA:44564]
  all-trans-nonaprenyl diphosphate + 4-hydroxybenzoate = 4-hydroxy-3-(all-trans-nonaprenyl)benzoate + diphosphate [RHEA:17709]
Member: 3-demethoxyubiquinol 3-hydroxylase (EC 1.14.99.60). Genes: coq7 (GEV33_008822, A0A8J6LB89)
  a 5-methoxy-2-methyl-3-(all-trans-polyprenyl)benzene-1,4-diol + AH2 + O2 = a 3-demethylubiquinol + A + H2O [RHEA:50908]
Member: 4-hydroxy-3-methoxy-5-polyprenylbenzoate decarboxylase (EC 4.1.1.130). Genes: GEV33_014084 (A0A8J6H5M4)
  a 4-hydroxy-3-methoxy-5-(all-trans-polyprenyl)benzoate + H(+) = a 2-methoxy-6-(all-trans-polyprenyl)phenol + CO2 [RHEA:81179]
Other members. Genes: GEV33_009891 (A0A8J6HDY5)
